# Virion - Ebolavirus, Lyssavirus and Morbillivirus - Antechinus flavipes (yellow-footed antechinus)
KEGG pathway afz03265
Organism: Antechinus flavipes (yellow-footed antechinus) (Eukaryotes > Animals > Mammals > other Metatheria)
Derived from the reference map by orthology, which does not show that the pathway is active here.
Class: Genetic Information Processing > Information processing in viruses

[Genes]
NGFR (127560305): tumor necrosis factor receptor superfamily member 16 [K02583]
CHRNA1 (127554551): nicotinic acetylcholine receptor alpha-1 [K04803]
NCAM2 (127553830): neural cell adhesion molecule 2 [K06491]
NCAM1 (127554999): LOW QUALITY PROTEIN: neural cell adhesion molecule 1 [K06491]
CD209 (127545319): CD209 antigen isoform X1 [K06563]
NECTIN4 (127562474): poliovirus receptor-related 4 [K06593]
ASGR1 (127560915): asialoglycoprotein receptor 1 [K10063]
NPC1 (127543947): Niemann-Pick C1 protein [K12385]
127562999: low affinity immunoglobulin gamma Fc region receptor II-b-like [K12560]
